Organism: Pan paniscus
Source: Rat Genome Database Pathway Ontology annotations
Evidence codes: ISO sequence orthology

Genes annotated directly: ISO from SMPDB (6):
CYP3A4 LOC100988273 CYP3A5 CYP2C9 CYP2C19 SLC6A4

Pathway: fluoxetine pharmacokinetics pathway
The pathway of processing - absorption, distribution, metabolism or elimination - of fluoxetine. Genetic variations can result in changes in the availability of the drug.
Identifier: PW:0002029
Parent terms: is a fluoxetine drug pathway
